Organism: Brassica oleracea
Source: MapMan bin assignment (PLAZA 5.0)

Reader component MBD7 (2):
BolC3t13791H, BolC9t58098H

Component IDM1 (1):
BolC5t33907H

Component IDM2/IDM3 (2):
BolC1t03428H, BolC7t42812H

Transposon-derived factor HDP1 (1):
BolC1t02247H

Transposon-derived factor HDP2 (1):
BolC3t21121H

MapMan bin: Chromatin organisation > DNA methylation > ROS1-mediated DNA demethylation > ROS1-recruitment complex
Identifier: 12.5.3.2
Parent bin: Chromatin organisation > DNA methylation > ROS1-mediated DNA demethylation
Child terms with annotated genes: Chromatin organisation > DNA methylation > ROS1-mediated DNA demethylation > ROS1-recruitment complex > methylation reader component MBD7 (2); Chromatin organisation > DNA methylation > ROS1-mediated DNA demethylation > ROS1-recruitment complex > component IDM1 (1); Chromatin organisation > DNA methylation > ROS1-mediated DNA demethylation > ROS1-recruitment complex > component IDM2/IDM3 (2); Chromatin organisation > DNA methylation > ROS1-mediated DNA demethylation > ROS1-recruitment complex > transposon-derived factor HDP1 (1); Chromatin organisation > DNA methylation > ROS1-mediated DNA demethylation > ROS1-recruitment complex > transposon-derived factor HDP2 (1)
